Phenylalanine metabolism - Campylobacter cuniculorum
KEGG pathway ccun00360
Organism: Campylobacter cuniculorum (Prokaryotes > Bacteria > Campylobacterota > Campylobacter)
Derived from the reference map by orthology, which does not show that the pathway is active here.
Class: Metabolism > Amino acid metabolism

## Reactions
* Phenylpyruvate <=> L-Phenylalanine. L-Phenylalanine + 2-Oxoglutarate <=> Phenylpyruvate + L-Glutamate (R00694, EC 2.6.1.1, 2.6.1.9). Catalysed by aspartate aminotransferase: aspB (CCUN_0907); histidinol-phosphate aminotransferase: hisC (CCUN_1800).
* D-Phenylalanine <=> Phenylpyruvate. D-Phenylalanine + 2-Oxoglutarate <=> Phenylpyruvate + D-Glutamate (R01582, EC 2.6.1.21). Catalysed by D-alanine transaminase: CCUN_0555.

## Compounds on the reference map, across all species
Pyruvate; Acetyl-CoA; Succinate; L-Phenylalanine; L-Tyrosine; Acetaldehyde; Succinyl-CoA; Fumarate; Phenylpyruvate; trans-Cinnamate; Benzoyl-CoA; Phenylacetyl-CoA; 2-Hydroxy-2,4-pentadienoate; Phenylacetaldehyde; 4-Hydroxyphenylacetate; 3-(2-Hydroxyphenyl)propanoate; trans-2-Hydroxycinnamate; alpha-Oxo-benzeneacetic acid; 3-Oxoadipyl-CoA; D-Phenylalanine; 2-Phenylacetamide; 2-Hydroxy-3-phenylpropenoate; N-Acetyl-L-phenylalanine; 4-Hydroxy-2-oxopentanoate; 3-(2,3-Dihydroxyphenyl)propanoate; Phenylacetylglutamine; 2-Hydroxy-6-oxonona-2,4-diene-1,9-dioate; Phenethylamine; 3-Hydroxyphenylacetate; Phenylacetylglycine; Phenyllactate; Phenylpropanoate; 2-Hydroxyphenylacetate; Phenylethyl alcohol; 2,6-Dihydroxyphenylacetate; Phenylacetic acid; 3-(3-Hydroxyphenyl)propanoic acid; cis-3-(Carboxy-ethyl)-3,5-cyclo-hexadiene-1,2-diol; trans-3-Hydroxycinnamate; cis-3-(3-Carboxyethenyl)-3,5-cyclohexadiene-1,2-diol; trans-2,3-Dihydroxycinnamate; 2-Hydroxy-6-ketononatrienedioate; 5-Carboxy-2-pentenoyl-CoA; (3S)-3-Hydroxyadipyl-CoA; Phenylglyoxylyl-CoA; 3-Oxo-5,6-dehydrosuberyl-CoA; 3-Oxo-5,6-dehydrosuberyl-CoA semialdehyde; 2-Oxepin-2(3H)-ylideneacetyl-CoA; 2-(1,2-Epoxy-1,2-dihydrophenyl)acetyl-CoA; Polyporic acid; Ascocorynin

## Related pathways
* Glycolysis / Gluconeogenesis; Citrate cycle (TCA cycle); Tyrosine metabolism; Benzoate degradation; Phenylalanine, tyrosine and tryptophan biosynthesis
